1841481 (GEMsforTrophicLevels): Pool reactions (part 2 of 2)
Organism: Seriola lalandi dorsalis
49 reactions and 22 genes.

- 0.0005 1-acylglycerol-3P-10,13,16,19-doco + 0.0005 1-acylglycerol-3P-10,13,16-docosa + 0.0005 1-acylglycerol-3P-10-heptade + 0.0005 1-acylglycerol-3P-11,14,17-eico + 0.0005 1-acylglycerol-3P-11,14-eicosa + 0.0005 1-acylglycerol-3P-11-docose + 0.0005 1-acylglycerol-3P-11-eico + 0.0005 1-acylglycerol-3P-12,15,18,21-tetra + 0.0005 1-acylglycerol-3P-13,16,19-doco + 0.0005 1-acylglycerol-3P-13,16-docosa + 0.0005 1-acylglycerol-3P-13-docose + 0.0005 1-acylglycerol-3P-13-eicose + 0.0005 1-acylglycerol-3P-13-octade + 0.0005 1-acylglycerol-3P-15-tetra + 0.0931 1-acylglycerol-3P-4,7,10,13,16,19-doco + 0.0055 1-acylglycerol-3P-4,7,10,13,16-docosa + 0.0286 1-acylglycerol-3P-5,8,11,14,17-eico + 0.0005 1-acylglycerol-3P-5,8,11-eico + 0.0005 1-acylglycerol-3P-5-tetrade + 0.0005 1-acylglycerol-3P-6,9,12,15,18,21-tetra + 0.0005 1-acylglycerol-3P-6,9,12,15,18-tetraco + 0.0025 1-acylglycerol-3P-6,9,12,15-octa + 0.0005 1-acylglycerol-3P-6,9-octa + 0.0329 1-acylglycerol-3P-7,10,13,16,19-docosa + 0.0043 1-acylglycerol-3P-7,10,13,16-docosa + 0.0058 1-acylglycerol-3P-7-hexade + 0.0005 1-acylglycerol-3P-7-octade + 0.0005 1-acylglycerol-3P-7-tetrade + 0.0174 1-acylglycerol-3P-8,11,14,17-eico + 0.0005 1-acylglycerol-3P-8,11-eico + 0.0005 1-acylglycerol-3P-9,12,15,18,21-tetra + 0.0005 1-acylglycerol-3P-9,12,15,18-tetraco + 0.0005 1-acylglycerol-3P-9-eicose + 0.0005 1-acylglycerol-3P-9-heptade + 0.0005 1-acylglycerol-3P-9-octade + 0.0005 1-acylglycerol-3P-9-tetrade + 0.2005 1-acylglycerol-3P-arach + 0.0131 1-acylglycerol-3P-cis-vac + 0.0089 1-acylglycerol-3P-dihomo-gamma + 0.0005 1-acylglycerol-3P-docosa + 0.0005 1-acylglycerol-3P-eico + 0.0011 1-acylglycerol-3P-gamma-lin + 0.0005 1-acylglycerol-3P-heneico + 0.0005 1-acylglycerol-3P-heptade + 0.0005 1-acylglycerol-3P-hexacosa + 0.0005 1-acylglycerol-3P-hexecose + 0.0005 1-acylglycerol-3P-laur + 0.0177 1-acylglycerol-3P-lin + 0.0035 1-acylglycerol-3P-linolen + 0.0055 1-acylglycerol-3P-myrist + 0.0005 1-acylglycerol-3P-nanode + 0.0323 1-acylglycerol-3P-ol + 0.0337 1-acylglycerol-3P-palm + 0.0005 1-acylglycerol-3P-palmn + 0.0005 1-acylglycerol-3P-pentade + 0.4731 1-acylglycerol-3P-stea + 0.0005 1-acylglycerol-3P-tetraco + 0.0005 1-acylglycerol-3P-trico + 0.0005 1-acylglycerol-3P-tridec => 1-acylglycerol-3P-LD-PS pool (liver tissue) in the cytosol. HMR_0558, no gene assigned. PMID 16137926.
- 0.0005 1-acylglycerol-3P-10,13,16,19-doco + 0.0005 1-acylglycerol-3P-10,13,16-docosa + 0.0005 1-acylglycerol-3P-10-heptade + 0.0005 1-acylglycerol-3P-11,14,17-eico + 0.0005 1-acylglycerol-3P-11,14-eicosa + 0.0005 1-acylglycerol-3P-11-docose + 0.0005 1-acylglycerol-3P-11-eico + 0.0005 1-acylglycerol-3P-12,15,18,21-tetra + 0.0005 1-acylglycerol-3P-13,16,19-doco + 0.0005 1-acylglycerol-3P-13,16-docosa + 0.0005 1-acylglycerol-3P-13-docose + 0.0005 1-acylglycerol-3P-13-eicose + 0.0005 1-acylglycerol-3P-13-octade + 0.0005 1-acylglycerol-3P-15-tetra + 0.0269 1-acylglycerol-3P-4,7,10,13,16,19-doco + 0.0124 1-acylglycerol-3P-4,7,10,13,16-docosa + 0.0043 1-acylglycerol-3P-5,8,11,14,17-eico + 0.0005 1-acylglycerol-3P-5,8,11-eico + 0.0005 1-acylglycerol-3P-5-tetrade + 0.0005 1-acylglycerol-3P-6,9,12,15,18,21-tetra + 0.0005 1-acylglycerol-3P-6,9,12,15,18-tetraco + 0.0027 1-acylglycerol-3P-6,9,12,15-octa + 0.0005 1-acylglycerol-3P-6,9-octa + 0.0101 1-acylglycerol-3P-7,10,13,16,19-docosa + 0.0031 1-acylglycerol-3P-7,10,13,16-docosa + 0.0053 1-acylglycerol-3P-7-hexade + 0.0005 1-acylglycerol-3P-7-octade + 0.0005 1-acylglycerol-3P-7-tetrade + 0.0179 1-acylglycerol-3P-8,11,14,17-eico + 0.0005 1-acylglycerol-3P-8,11-eico + 0.0005 1-acylglycerol-3P-9,12,15,18,21-tetra + 0.0005 1-acylglycerol-3P-9,12,15,18-tetraco + 0.0005 1-acylglycerol-3P-9-eicose + 0.0005 1-acylglycerol-3P-9-heptade + 0.0005 1-acylglycerol-3P-9-octade + 0.0005 1-acylglycerol-3P-9-tetrade + 0.2118 1-acylglycerol-3P-arach + 0.0266 1-acylglycerol-3P-cis-vac + 0.0228 1-acylglycerol-3P-dihomo-gamma + 0.0005 1-acylglycerol-3P-docosa + 0.0005 1-acylglycerol-3P-eico + 0.0012 1-acylglycerol-3P-gamma-lin + 0.0005 1-acylglycerol-3P-heneico + 0.0005 1-acylglycerol-3P-heptade + 0.0005 1-acylglycerol-3P-hexacosa + 0.0005 1-acylglycerol-3P-hexecose + 0.0005 1-acylglycerol-3P-laur + 0.0678 1-acylglycerol-3P-lin + 0.0019 1-acylglycerol-3P-linolen + 0.0056 1-acylglycerol-3P-myrist + 0.0005 1-acylglycerol-3P-nanode + 0.136 1-acylglycerol-3P-ol + 0.0678 1-acylglycerol-3P-palm + 0.0005 1-acylglycerol-3P-palmn + 0.0005 1-acylglycerol-3P-pentade + 0.3553 1-acylglycerol-3P-stea + 0.0005 1-acylglycerol-3P-tetraco + 0.0005 1-acylglycerol-3P-trico + 0.0005 1-acylglycerol-3P-tridec => 1-acylglycerol-3P-LD-PI pool (liver tissue) in the cytosol. HMR_0559, no gene assigned. PMID 16137927.
- 0.002 1-acylglycerol-3P-10,13,16,19-doco + 0.002 1-acylglycerol-3P-10,13,16-docosa + 0.002 1-acylglycerol-3P-10-heptade + 0.002 1-acylglycerol-3P-11,14,17-eico + 0.002 1-acylglycerol-3P-11,14-eicosa + 0.002 1-acylglycerol-3P-11-docose + 0.002 1-acylglycerol-3P-11-eico + 0.002 1-acylglycerol-3P-12,15,18,21-tetra + 0.002 1-acylglycerol-3P-13,16,19-doco + 0.002 1-acylglycerol-3P-13,16-docosa + 0.002 1-acylglycerol-3P-13-docose + 0.002 1-acylglycerol-3P-13-eicose + 0.002 1-acylglycerol-3P-13-octade + 0.002 1-acylglycerol-3P-15-tetra + 0.003 1-acylglycerol-3P-4,7,10,13,16,19-doco + 0.002 1-acylglycerol-3P-4,7,10,13,16-docosa + 0.0068 1-acylglycerol-3P-5,8,11,14,17-eico + 0.002 1-acylglycerol-3P-5,8,11-eico + 0.002 1-acylglycerol-3P-5-tetrade + 0.002 1-acylglycerol-3P-6,9,12,15,18,21-tetra + 0.002 1-acylglycerol-3P-6,9,12,15,18-tetraco + 0.002 1-acylglycerol-3P-6,9,12,15-octa + 0.002 1-acylglycerol-3P-6,9-octa + 0.002 1-acylglycerol-3P-7,10,13,16,19-docosa + 0.002 1-acylglycerol-3P-7,10,13,16-docosa + 0.0358 1-acylglycerol-3P-7-hexade + 0.002 1-acylglycerol-3P-7-octade + 0.002 1-acylglycerol-3P-7-tetrade + 0.002 1-acylglycerol-3P-8,11,14,17-eico + 0.002 1-acylglycerol-3P-8,11-eico + 0.002 1-acylglycerol-3P-9,12,15,18,21-tetra + 0.002 1-acylglycerol-3P-9,12,15,18-tetraco + 0.002 1-acylglycerol-3P-9-eicose + 0.002 1-acylglycerol-3P-9-heptade + 0.002 1-acylglycerol-3P-9-octade + 0.002 1-acylglycerol-3P-9-tetrade + 0.0136 1-acylglycerol-3P-arach + 0.0453 1-acylglycerol-3P-cis-vac + 0.002 1-acylglycerol-3P-dihomo-gamma + 0.002 1-acylglycerol-3P-docosa + 0.002 1-acylglycerol-3P-eico + 0.002 1-acylglycerol-3P-gamma-lin + 0.002 1-acylglycerol-3P-heneico + 0.002 1-acylglycerol-3P-heptade + 0.002 1-acylglycerol-3P-hexacosa + 0.002 1-acylglycerol-3P-hexecose + 0.002 1-acylglycerol-3P-laur + 0.025 1-acylglycerol-3P-lin + 0.0075 1-acylglycerol-3P-linolen + 0.011 1-acylglycerol-3P-myrist + 0.002 1-acylglycerol-3P-nanode + 0.061 1-acylglycerol-3P-ol + 0.557 1-acylglycerol-3P-palm + 0.002 1-acylglycerol-3P-palmn + 0.002 1-acylglycerol-3P-pentade + 0.138 1-acylglycerol-3P-stea + 0.002 1-acylglycerol-3P-tetraco + 0.002 1-acylglycerol-3P-trico + 0.002 1-acylglycerol-3P-tridec => 1-acylglycerol-3P-LD-SM pool (liver tissue) in the cytosol. HMR_0560, no gene assigned. PMID 16137928.
- 0.0001 1-acylglycerol-3P-10,13,16,19-doco + 0.0001 1-acylglycerol-3P-10,13,16-docosa + 0.0001 1-acylglycerol-3P-10-heptade + 0.0001 1-acylglycerol-3P-11,14,17-eico + 0.0001 1-acylglycerol-3P-11,14-eicosa + 0.0001 1-acylglycerol-3P-11-docose + 0.0001 1-acylglycerol-3P-11-eico + 0.0001 1-acylglycerol-3P-12,15,18,21-tetra + 0.0001 1-acylglycerol-3P-13,16,19-doco + 0.0001 1-acylglycerol-3P-13,16-docosa + 0.0001 1-acylglycerol-3P-13-docose + 0.0001 1-acylglycerol-3P-13-eicose + 0.0001 1-acylglycerol-3P-13-octade + 0.0001 1-acylglycerol-3P-15-tetra + 0.0081 1-acylglycerol-3P-4,7,10,13,16,19-doco + 0.0016 1-acylglycerol-3P-4,7,10,13,16-docosa + 0.0003 1-acylglycerol-3P-5,8,11,14,17-eico + 0.0001 1-acylglycerol-3P-5,8,11-eico + 0.0001 1-acylglycerol-3P-5-tetrade + 0.0001 1-acylglycerol-3P-6,9,12,15,18,21-tetra + 0.0001 1-acylglycerol-3P-6,9,12,15,18-tetraco + 0.0025 1-acylglycerol-3P-6,9,12,15-octa + 0.0001 1-acylglycerol-3P-6,9-octa + 0.0018 1-acylglycerol-3P-7,10,13,16,19-docosa + 0.0032 1-acylglycerol-3P-7,10,13,16-docosa + 0.0229 1-acylglycerol-3P-7-hexade + 0.0001 1-acylglycerol-3P-7-octade + 0.0001 1-acylglycerol-3P-7-tetrade + 0.0001 1-acylglycerol-3P-8,11,14,17-eico + 0.0001 1-acylglycerol-3P-8,11-eico + 0.0001 1-acylglycerol-3P-9,12,15,18,21-tetra + 0.0001 1-acylglycerol-3P-9,12,15,18-tetraco + 0.0001 1-acylglycerol-3P-9-eicose + 0.0001 1-acylglycerol-3P-9-heptade + 0.0001 1-acylglycerol-3P-9-octade + 0.0001 1-acylglycerol-3P-9-tetrade + 0.0521 1-acylglycerol-3P-arach + 0.0217 1-acylglycerol-3P-cis-vac + 0.0023 1-acylglycerol-3P-dihomo-gamma + 0.0001 1-acylglycerol-3P-docosa + 0.0001 1-acylglycerol-3P-eico + 0.003 1-acylglycerol-3P-gamma-lin + 0.0001 1-acylglycerol-3P-heneico + 0.0001 1-acylglycerol-3P-heptade + 0.0001 1-acylglycerol-3P-hexacosa + 0.0001 1-acylglycerol-3P-hexecose + 0.0001 1-acylglycerol-3P-laur + 0.281 1-acylglycerol-3P-lin + 0.0119 1-acylglycerol-3P-linolen + 0.0024 1-acylglycerol-3P-myrist + 0.0001 1-acylglycerol-3P-nanode + 0.4226 1-acylglycerol-3P-ol + 0.12 1-acylglycerol-3P-palm + 0.0001 1-acylglycerol-3P-palmn + 0.0001 1-acylglycerol-3P-pentade + 0.0384 1-acylglycerol-3P-stea + 0.0001 1-acylglycerol-3P-tetraco + 0.0001 1-acylglycerol-3P-trico + 0.0001 1-acylglycerol-3P-tridec => 1-acylglycerol-3P-bile-PC pool in the cytosol. HMR_0561, no gene assigned. PMID 3111757.
- acyl-CoA pool <=> 0.0004 (10Z)-heptadecenoyl-CoA + 0.0004 (11Z)-docosenoyl-CoA + 0.0004 (11Z)-eicosenoyl-CoA + 0.0004 (11Z,14Z)-eicosadienoyl-CoA + 0.0004 (11Z,14Z,17Z)-eicosatrienoyl-CoA + 0.0004 (13Z)-docosenoyl-CoA + 0.0004 (13Z)-eicosenoyl-CoA + 0.0004 (13Z)-octadecenoyl-CoA + 0.0004 (13Z,16Z)-docosadienoyl-CoA + 0.0004 (15Z)-tetracosenoyl-CoA + 0.0038 (4Z,7Z,10Z,13Z,16Z)-docosapentaenoyl-CoA + 0.0278 (4Z,7Z,10Z,13Z,16Z,19Z)-docosahexaenoyl-CoA + 0.0004 (5Z,8Z,11Z)-eicosatrienoyl-CoA + 0.0116 (5Z,8Z,11Z,14Z,17Z)-eicosapentaenoyl-CoA + 0.0004 (6Z,9Z)-octadecadienoyl-CoA + 0.0025 (6Z,9Z,12Z,15Z)-octadecatetraenoyl-CoA + 0.0004 (6Z,9Z,12Z,15Z,18Z)-tetracosapentaenoyl-CoA + 0.0004 (6Z,9Z,12Z,15Z,18Z,21Z)-tetracosahexaenoyl-CoA + 0.0004 (7Z)-octadecenoyl-CoA + 0.0004 (7Z)-tetradecenoyl-CoA + 0.0014 (7Z,10Z,13Z,16Z)-docosatetraenoyl-CoA + 0.0059 (7Z,10Z,13Z,16Z,19Z)-docosapentaenoyl-CoA + 0.0004 (8Z,11Z)-eicosadienoyl-CoA + 0.0115 (8Z,11Z,14Z,17Z)-eicosatetraenoyl-CoA + 0.0004 (9E)-octadecenoyl-CoA + 0.0004 (9E)-tetradecenoyl-CoA + 0.0004 (9Z,12Z,15Z,18Z)-tetracosatetraenoyl-CoA + 0.0004 (9Z,12Z,15Z,18Z,21Z)-tetracosapentaenoyl-CoA + 0.0004 10,13,16,19-docosatetraenoyl-CoA + 0.0004 10,13,16-docosatrienoyl-CoA + 0.0004 12,15,18,21-tetracosatetraenoyl-CoA + 0.0004 13,16,19-docosatrienoyl-CoA + 0.0004 5-tetradecenoyl-CoA + 0.0004 7-hexadecenoyl-CoA + 0.0004 9-eicosenoyl-CoA + 0.0004 9-heptadecenoyl-CoA + 0.1083 arachidonyl-CoA + 0.025 cis-vaccenoyl-CoA + 0.0215 dihomo-gamma-linolenoyl-CoA + 0.0004 docosanoyl-CoA + 0.0004 eicosanoyl-CoA + 0.0029 gamma-linolenoyl-CoA + 0.0004 heneicosanoyl-CoA + 0.0004 heptadecanoyl-CoA + 0.0004 hexacosanoyl-CoA + 0.0004 hexacosenoyl-CoA + 0.0004 lauroyl-CoA + 0.0084 linolenoyl-CoA + 0.1915 linoleoyl-CoA + 0.0133 myristoyl-CoA + 0.0004 nonadecanoyl-CoA + 0.1545 oleoyl-CoA + 0.0219 palmitoleoyl-CoA + 0.222 palmitoyl-CoA + 0.0004 pentadecanoyl-CoA + 0.1498 stearoyl-CoA + 0.0004 tetracosanoyl-CoA + 0.0004 tricosanoyl-CoA + 0.0004 tridecanoyl-CoA in the cytosol. acyl-CoA pool formation and breakdown, no gene assigned.
- 0.0001 (10Z)-heptadecenoyl-CoA + 0.0001 (11Z)-docosenoyl-CoA + 0.0001 (11Z)-eicosenoyl-CoA + 0.0001 (11Z,14Z)-eicosadienoyl-CoA + 0.0001 (11Z,14Z,17Z)-eicosatrienoyl-CoA + 0.0001 (13Z)-docosenoyl-CoA + 0.0001 (13Z)-eicosenoyl-CoA + 0.0001 (13Z)-octadecenoyl-CoA + 0.0001 (13Z,16Z)-docosadienoyl-CoA + 0.0001 (15Z)-tetracosenoyl-CoA + 0.0008 (4Z,7Z,10Z,13Z,16Z)-docosapentaenoyl-CoA + 0.0268 (4Z,7Z,10Z,13Z,16Z,19Z)-docosahexaenoyl-CoA + 0.0001 (5Z,8Z,11Z)-eicosatrienoyl-CoA + 0.0068 (5Z,8Z,11Z,14Z,17Z)-eicosapentaenoyl-CoA + 0.0001 (6Z,9Z)-octadecadienoyl-CoA + 0.0024 (6Z,9Z,12Z,15Z)-octadecatetraenoyl-CoA + 0.0001 (6Z,9Z,12Z,15Z,18Z)-tetracosapentaenoyl-CoA + 0.0001 (6Z,9Z,12Z,15Z,18Z,21Z)-tetracosahexaenoyl-CoA + 0.0001 (7Z)-octadecenoyl-CoA + 0.0001 (7Z)-tetradecenoyl-CoA + 0.0008 (7Z,10Z,13Z,16Z)-docosatetraenoyl-CoA + 0.0053 (7Z,10Z,13Z,16Z,19Z)-docosapentaenoyl-CoA + 0.0001 (8Z,11Z)-eicosadienoyl-CoA + 0.0001 (8Z,11Z,14Z,17Z)-eicosatetraenoyl-CoA + 0.0001 (9E)-octadecenoyl-CoA + 0.0001 (9E)-tetradecenoyl-CoA + 0.0001 (9Z,12Z,15Z,18Z)-tetracosatetraenoyl-CoA + 0.0001 (9Z,12Z,15Z,18Z,21Z)-tetracosapentaenoyl-CoA + 0.0001 10,13,16,19-docosatetraenoyl-CoA + 0.0001 10,13,16-docosatrienoyl-CoA + 0.0001 12,15,18,21-tetracosatetraenoyl-CoA + 0.0001 13,16,19-docosatrienoyl-CoA + 0.0001 5-tetradecenoyl-CoA + 0.0288 7-hexadecenoyl-CoA + 0.0001 9-eicosenoyl-CoA + 0.0001 9-heptadecenoyl-CoA + 0.0544 arachidonyl-CoA + 0.0241 cis-vaccenoyl-CoA + 0.0091 dihomo-gamma-linolenoyl-CoA + 0.0001 docosanoyl-CoA + 0.0001 eicosanoyl-CoA + 0.0048 gamma-linolenoyl-CoA + 0.0001 heneicosanoyl-CoA + 0.0001 heptadecanoyl-CoA + 0.0001 hexacosanoyl-CoA + 0.0001 hexacosenoyl-CoA + 0.0001 lauroyl-CoA + 0.0031 linolenoyl-CoA + 0.16 linoleoyl-CoA + 0.0174 myristoyl-CoA + 0.0001 nonadecanoyl-CoA + 0.2632 oleoyl-CoA + 0.0001 palmitoleoyl-CoA + 0.27 palmitoyl-CoA + 0.0001 pentadecanoyl-CoA + 0.118 stearoyl-CoA + 0.0001 tetracosanoyl-CoA + 0.0001 tricosanoyl-CoA + 0.0001 tridecanoyl-CoA => acyl-CoA-CL pool (liver tissue) in the cytosol. HMR_0545, no gene assigned. PMID 1550861.
- 0.0001 (10Z)-heptadecenoyl-CoA + 0.0001 (11Z)-docosenoyl-CoA + 0.0001 (11Z)-eicosenoyl-CoA + 0.0001 (11Z,14Z)-eicosadienoyl-CoA + 0.0001 (11Z,14Z,17Z)-eicosatrienoyl-CoA + 0.0001 (13Z)-docosenoyl-CoA + 0.0001 (13Z)-eicosenoyl-CoA + 0.0001 (13Z)-octadecenoyl-CoA + 0.0001 (13Z,16Z)-docosadienoyl-CoA + 0.0001 (15Z)-tetracosenoyl-CoA + 0.0016 (4Z,7Z,10Z,13Z,16Z)-docosapentaenoyl-CoA + 0.0081 (4Z,7Z,10Z,13Z,16Z,19Z)-docosahexaenoyl-CoA + 0.0001 (5Z,8Z,11Z)-eicosatrienoyl-CoA + 0.0003 (5Z,8Z,11Z,14Z,17Z)-eicosapentaenoyl-CoA + 0.0001 (6Z,9Z)-octadecadienoyl-CoA + 0.0025 (6Z,9Z,12Z,15Z)-octadecatetraenoyl-CoA + 0.0001 (6Z,9Z,12Z,15Z,18Z)-tetracosapentaenoyl-CoA + 0.0001 (6Z,9Z,12Z,15Z,18Z,21Z)-tetracosahexaenoyl-CoA + 0.0001 (7Z)-octadecenoyl-CoA + 0.0001 (7Z)-tetradecenoyl-CoA + 0.0032 (7Z,10Z,13Z,16Z)-docosatetraenoyl-CoA + 0.0018 (7Z,10Z,13Z,16Z,19Z)-docosapentaenoyl-CoA + 0.0001 (8Z,11Z)-eicosadienoyl-CoA + 0.0001 (8Z,11Z,14Z,17Z)-eicosatetraenoyl-CoA + 0.0001 (9E)-octadecenoyl-CoA + 0.0001 (9E)-tetradecenoyl-CoA + 0.0001 (9Z,12Z,15Z,18Z)-tetracosatetraenoyl-CoA + 0.0001 (9Z,12Z,15Z,18Z,21Z)-tetracosapentaenoyl-CoA + 0.0001 10,13,16,19-docosatetraenoyl-CoA + 0.0001 10,13,16-docosatrienoyl-CoA + 0.0001 12,15,18,21-tetracosatetraenoyl-CoA + 0.0001 13,16,19-docosatrienoyl-CoA + 0.0001 5-tetradecenoyl-CoA + 0.0229 7-hexadecenoyl-CoA + 0.0001 9-eicosenoyl-CoA + 0.0001 9-heptadecenoyl-CoA + 0.0521 arachidonyl-CoA + 0.0217 cis-vaccenoyl-CoA + 0.0023 dihomo-gamma-linolenoyl-CoA + 0.0001 docosanoyl-CoA + 0.0001 eicosanoyl-CoA + 0.003 gamma-linolenoyl-CoA + 0.0001 heneicosanoyl-CoA + 0.0001 heptadecanoyl-CoA + 0.0001 hexacosanoyl-CoA + 0.0001 hexacosenoyl-CoA + 0.0001 lauroyl-CoA + 0.0119 linolenoyl-CoA + 0.281 linoleoyl-CoA + 0.0024 myristoyl-CoA + 0.0001 nonadecanoyl-CoA + 0.4226 oleoyl-CoA + 0.0001 palmitoleoyl-CoA + 0.12 palmitoyl-CoA + 0.0001 pentadecanoyl-CoA + 0.0384 stearoyl-CoA + 0.0001 tetracosanoyl-CoA + 0.0001 tricosanoyl-CoA + 0.0001 tridecanoyl-CoA => acyl-CoA-LD-TG2 pool (liver tissue) in the cytosol. HMR_0546, no gene assigned. PMID 16137923.
- 0.0001 (10Z)-heptadecenoyl-CoA + 0.0001 (11Z)-docosenoyl-CoA + 0.0001 (11Z)-eicosenoyl-CoA + 0.0001 (11Z,14Z)-eicosadienoyl-CoA + 0.0001 (11Z,14Z,17Z)-eicosatrienoyl-CoA + 0.0001 (13Z)-docosenoyl-CoA + 0.0001 (13Z)-eicosenoyl-CoA + 0.0001 (13Z)-octadecenoyl-CoA + 0.0001 (13Z,16Z)-docosadienoyl-CoA + 0.0001 (15Z)-tetracosenoyl-CoA + 0.0011 (4Z,7Z,10Z,13Z,16Z)-docosapentaenoyl-CoA + 0.0221 (4Z,7Z,10Z,13Z,16Z,19Z)-docosahexaenoyl-CoA + 0.0001 (5Z,8Z,11Z)-eicosatrienoyl-CoA + 0.0035 (5Z,8Z,11Z,14Z,17Z)-eicosapentaenoyl-CoA + 0.0001 (6Z,9Z)-octadecadienoyl-CoA + 0.0026 (6Z,9Z,12Z,15Z)-octadecatetraenoyl-CoA + 0.0001 (6Z,9Z,12Z,15Z,18Z)-tetracosapentaenoyl-CoA + 0.0001 (6Z,9Z,12Z,15Z,18Z,21Z)-tetracosahexaenoyl-CoA + 0.0001 (7Z)-octadecenoyl-CoA + 0.0001 (7Z)-tetradecenoyl-CoA + 0.0022 (7Z,10Z,13Z,16Z)-docosatetraenoyl-CoA + 0.0038 (7Z,10Z,13Z,16Z,19Z)-docosapentaenoyl-CoA + 0.0001 (8Z,11Z)-eicosadienoyl-CoA + 0.0001 (8Z,11Z,14Z,17Z)-eicosatetraenoyl-CoA + 0.0001 (9E)-octadecenoyl-CoA + 0.0001 (9E)-tetradecenoyl-CoA + 0.0001 (9Z,12Z,15Z,18Z)-tetracosatetraenoyl-CoA + 0.0001 (9Z,12Z,15Z,18Z,21Z)-tetracosapentaenoyl-CoA + 0.0001 10,13,16,19-docosatetraenoyl-CoA + 0.0001 10,13,16-docosatrienoyl-CoA + 0.0001 12,15,18,21-tetracosatetraenoyl-CoA + 0.0001 13,16,19-docosatrienoyl-CoA + 0.0001 5-tetradecenoyl-CoA + 0.014 7-hexadecenoyl-CoA + 0.0001 9-eicosenoyl-CoA + 0.0001 9-heptadecenoyl-CoA + 0.0264 arachidonyl-CoA + 0.0194 cis-vaccenoyl-CoA + 0.0141 dihomo-gamma-linolenoyl-CoA + 0.0001 docosanoyl-CoA + 0.0001 eicosanoyl-CoA + 0.0081 gamma-linolenoyl-CoA + 0.0001 heneicosanoyl-CoA + 0.0001 heptadecanoyl-CoA + 0.0001 hexacosanoyl-CoA + 0.0001 hexacosenoyl-CoA + 0.0001 lauroyl-CoA + 0.0023 linolenoyl-CoA + 0.278 linoleoyl-CoA + 0.003 myristoyl-CoA + 0.0001 nonadecanoyl-CoA + 0.4519 oleoyl-CoA + 0.0001 palmitoleoyl-CoA + 0.0849 palmitoyl-CoA + 0.0001 pentadecanoyl-CoA + 0.0584 stearoyl-CoA + 0.0001 tetracosanoyl-CoA + 0.0001 tricosanoyl-CoA + 0.0001 tridecanoyl-CoA => acyl-CoA-LD-TG3 pool (liver tissue) in the cytosol. HMR_0547, no gene assigned. PMID 16137924.
- 0.0005 (10Z)-heptadecenoyl-CoA + 0.0005 (11Z)-docosenoyl-CoA + 0.0005 (11Z)-eicosenoyl-CoA + 0.0005 (11Z,14Z)-eicosadienoyl-CoA + 0.0005 (11Z,14Z,17Z)-eicosatrienoyl-CoA + 0.0005 (13Z)-docosenoyl-CoA + 0.0005 (13Z)-eicosenoyl-CoA + 0.0005 (13Z)-octadecenoyl-CoA + 0.0005 (13Z,16Z)-docosadienoyl-CoA + 0.0005 (15Z)-tetracosenoyl-CoA + 0.0039 (4Z,7Z,10Z,13Z,16Z)-docosapentaenoyl-CoA + 0.0252 (4Z,7Z,10Z,13Z,16Z,19Z)-docosahexaenoyl-CoA + 0.0005 (5Z,8Z,11Z)-eicosatrienoyl-CoA + 0.0109 (5Z,8Z,11Z,14Z,17Z)-eicosapentaenoyl-CoA + 0.0005 (6Z,9Z)-octadecadienoyl-CoA + 0.0026 (6Z,9Z,12Z,15Z)-octadecatetraenoyl-CoA + 0.0005 (6Z,9Z,12Z,15Z,18Z)-tetracosapentaenoyl-CoA + 0.0005 (6Z,9Z,12Z,15Z,18Z,21Z)-tetracosahexaenoyl-CoA + 0.0005 (7Z)-octadecenoyl-CoA + 0.0005 (7Z)-tetradecenoyl-CoA + 0.0011 (7Z,10Z,13Z,16Z)-docosatetraenoyl-CoA + 0.0056 (7Z,10Z,13Z,16Z,19Z)-docosapentaenoyl-CoA + 0.0005 (8Z,11Z)-eicosadienoyl-CoA + 0.0178 (8Z,11Z,14Z,17Z)-eicosatetraenoyl-CoA + 0.0005 (9E)-octadecenoyl-CoA + 0.0005 (9E)-tetradecenoyl-CoA + 0.0005 (9Z,12Z,15Z,18Z)-tetracosatetraenoyl-CoA + 0.0005 (9Z,12Z,15Z,18Z,21Z)-tetracosapentaenoyl-CoA + 0.0005 10,13,16,19-docosatetraenoyl-CoA + 0.0005 10,13,16-docosatrienoyl-CoA + 0.0005 12,15,18,21-tetracosatetraenoyl-CoA + 0.0005 13,16,19-docosatrienoyl-CoA + 0.0005 5-tetradecenoyl-CoA + 0.0105 7-hexadecenoyl-CoA + 0.0005 9-eicosenoyl-CoA + 0.0005 9-heptadecenoyl-CoA + 0.0709 arachidonyl-CoA + 0.0271 cis-vaccenoyl-CoA + 0.0228 dihomo-gamma-linolenoyl-CoA + 0.0005 docosanoyl-CoA + 0.0005 eicosanoyl-CoA + 0.0036 gamma-linolenoyl-CoA + 0.0005 heneicosanoyl-CoA + 0.0005 heptadecanoyl-CoA + 0.0005 hexacosanoyl-CoA + 0.0005 hexacosenoyl-CoA + 0.0005 lauroyl-CoA + 0.0047 linolenoyl-CoA + 0.2479 linoleoyl-CoA + 0.0054 myristoyl-CoA + 0.0005 nonadecanoyl-CoA + 0.1143 oleoyl-CoA + 0.0005 palmitoleoyl-CoA + 0.2781 palmitoyl-CoA + 0.0005 pentadecanoyl-CoA + 0.1271 stearoyl-CoA + 0.0005 tetracosanoyl-CoA + 0.0005 tricosanoyl-CoA + 0.0005 tridecanoyl-CoA => acyl-CoA-LD-PC pool (liver tissue) in the cytosol. HMR_0548, no gene assigned. PMID 16137925.
- 0.0005 (10Z)-heptadecenoyl-CoA + 0.0005 (11Z)-docosenoyl-CoA + 0.0005 (11Z)-eicosenoyl-CoA + 0.0005 (11Z,14Z)-eicosadienoyl-CoA + 0.0005 (11Z,14Z,17Z)-eicosatrienoyl-CoA + 0.0005 (13Z)-docosenoyl-CoA + 0.0005 (13Z)-eicosenoyl-CoA + 0.0005 (13Z)-octadecenoyl-CoA + 0.0005 (13Z,16Z)-docosadienoyl-CoA + 0.0005 (15Z)-tetracosenoyl-CoA + 0.0052 (4Z,7Z,10Z,13Z,16Z)-docosapentaenoyl-CoA + 0.0459 (4Z,7Z,10Z,13Z,16Z,19Z)-docosahexaenoyl-CoA + 0.0005 (5Z,8Z,11Z)-eicosatrienoyl-CoA + 0.0221 (5Z,8Z,11Z,14Z,17Z)-eicosapentaenoyl-CoA + 0.0005 (6Z,9Z)-octadecadienoyl-CoA + 0.0025 (6Z,9Z,12Z,15Z)-octadecatetraenoyl-CoA + 0.0005 (6Z,9Z,12Z,15Z,18Z)-tetracosapentaenoyl-CoA + 0.0005 (6Z,9Z,12Z,15Z,18Z,21Z)-tetracosahexaenoyl-CoA + 0.0005 (7Z)-octadecenoyl-CoA + 0.0005 (7Z)-tetradecenoyl-CoA + 0.0007 (7Z,10Z,13Z,16Z)-docosatetraenoyl-CoA + 0.0067 (7Z,10Z,13Z,16Z,19Z)-docosapentaenoyl-CoA + 0.0005 (8Z,11Z)-eicosadienoyl-CoA + 0.0163 (8Z,11Z,14Z,17Z)-eicosatetraenoyl-CoA + 0.0005 (9E)-octadecenoyl-CoA + 0.0005 (9E)-tetradecenoyl-CoA + 0.0005 (9Z,12Z,15Z,18Z)-tetracosatetraenoyl-CoA + 0.0005 (9Z,12Z,15Z,18Z,21Z)-tetracosapentaenoyl-CoA + 0.0005 10,13,16,19-docosatetraenoyl-CoA + 0.0005 10,13,16-docosatrienoyl-CoA + 0.0005 12,15,18,21-tetracosatetraenoyl-CoA + 0.0005 13,16,19-docosatrienoyl-CoA + 0.0005 5-tetradecenoyl-CoA + 0.0327 7-hexadecenoyl-CoA + 0.0005 9-eicosenoyl-CoA + 0.0005 9-heptadecenoyl-CoA + 0.2125 arachidonyl-CoA + 0.0285 cis-vaccenoyl-CoA + 0.0411 dihomo-gamma-linolenoyl-CoA + 0.0005 docosanoyl-CoA + 0.0005 eicosanoyl-CoA + 0.0011 gamma-linolenoyl-CoA + 0.0005 heneicosanoyl-CoA + 0.0005 heptadecanoyl-CoA + 0.0005 hexacosanoyl-CoA + 0.0005 hexacosenoyl-CoA + 0.0005 lauroyl-CoA + 0.0166 linolenoyl-CoA + 0.1312 linoleoyl-CoA + 0.0319 myristoyl-CoA + 0.0005 nonadecanoyl-CoA + 0.0619 oleoyl-CoA + 0.0005 palmitoleoyl-CoA + 0.1243 palmitoyl-CoA + 0.0005 pentadecanoyl-CoA + 0.1983 stearoyl-CoA + 0.0005 tetracosanoyl-CoA + 0.0005 tricosanoyl-CoA + 0.0005 tridecanoyl-CoA => acyl-CoA-LD-PE pool (liver tissue) in the cytosol. HMR_0549, no gene assigned. PMID 16137926.
- 0.0005 (10Z)-heptadecenoyl-CoA + 0.0005 (11Z)-docosenoyl-CoA + 0.0005 (11Z)-eicosenoyl-CoA + 0.0005 (11Z,14Z)-eicosadienoyl-CoA + 0.0005 (11Z,14Z,17Z)-eicosatrienoyl-CoA + 0.0005 (13Z)-docosenoyl-CoA + 0.0005 (13Z)-eicosenoyl-CoA + 0.0005 (13Z)-octadecenoyl-CoA + 0.0005 (13Z,16Z)-docosadienoyl-CoA + 0.0005 (15Z)-tetracosenoyl-CoA + 0.0055 (4Z,7Z,10Z,13Z,16Z)-docosapentaenoyl-CoA + 0.0931 (4Z,7Z,10Z,13Z,16Z,19Z)-docosahexaenoyl-CoA + 0.0005 (5Z,8Z,11Z)-eicosatrienoyl-CoA + 0.0286 (5Z,8Z,11Z,14Z,17Z)-eicosapentaenoyl-CoA + 0.0005 (6Z,9Z)-octadecadienoyl-CoA + 0.0025 (6Z,9Z,12Z,15Z)-octadecatetraenoyl-CoA + 0.0005 (6Z,9Z,12Z,15Z,18Z)-tetracosapentaenoyl-CoA + 0.0005 (6Z,9Z,12Z,15Z,18Z,21Z)-tetracosahexaenoyl-CoA + 0.0005 (7Z)-octadecenoyl-CoA + 0.0005 (7Z)-tetradecenoyl-CoA + 0.0043 (7Z,10Z,13Z,16Z)-docosatetraenoyl-CoA + 0.0329 (7Z,10Z,13Z,16Z,19Z)-docosapentaenoyl-CoA + 0.0005 (8Z,11Z)-eicosadienoyl-CoA + 0.0174 (8Z,11Z,14Z,17Z)-eicosatetraenoyl-CoA + 0.0005 (9E)-octadecenoyl-CoA + 0.0005 (9E)-tetradecenoyl-CoA + 0.0005 (9Z,12Z,15Z,18Z)-tetracosatetraenoyl-CoA + 0.0005 (9Z,12Z,15Z,18Z,21Z)-tetracosapentaenoyl-CoA + 0.0005 10,13,16,19-docosatetraenoyl-CoA + 0.0005 10,13,16-docosatrienoyl-CoA + 0.0005 12,15,18,21-tetracosatetraenoyl-CoA + 0.0005 13,16,19-docosatrienoyl-CoA + 0.0005 5-tetradecenoyl-CoA + 0.0058 7-hexadecenoyl-CoA + 0.0005 9-eicosenoyl-CoA + 0.0005 9-heptadecenoyl-CoA + 0.2005 arachidonyl-CoA + 0.0131 cis-vaccenoyl-CoA + 0.0089 dihomo-gamma-linolenoyl-CoA + 0.0005 docosanoyl-CoA + 0.0005 eicosanoyl-CoA + 0.0011 gamma-linolenoyl-CoA + 0.0005 heneicosanoyl-CoA + 0.0005 heptadecanoyl-CoA + 0.0005 hexacosanoyl-CoA + 0.0005 hexacosenoyl-CoA + 0.0005 lauroyl-CoA + 0.0035 linolenoyl-CoA + 0.0177 linoleoyl-CoA + 0.0055 myristoyl-CoA + 0.0005 nonadecanoyl-CoA + 0.0323 oleoyl-CoA + 0.0005 palmitoleoyl-CoA + 0.0337 palmitoyl-CoA + 0.0005 pentadecanoyl-CoA + 0.4731 stearoyl-CoA + 0.0005 tetracosanoyl-CoA + 0.0005 tricosanoyl-CoA + 0.0005 tridecanoyl-CoA => acyl-CoA-LD-PS pool (liver tissue) in the cytosol. HMR_0550, no gene assigned. PMID 16137927.
- 0.0005 (10Z)-heptadecenoyl-CoA + 0.0005 (11Z)-docosenoyl-CoA + 0.0005 (11Z)-eicosenoyl-CoA + 0.0005 (11Z,14Z)-eicosadienoyl-CoA + 0.0005 (11Z,14Z,17Z)-eicosatrienoyl-CoA + 0.0005 (13Z)-docosenoyl-CoA + 0.0005 (13Z)-eicosenoyl-CoA + 0.0005 (13Z)-octadecenoyl-CoA + 0.0005 (13Z,16Z)-docosadienoyl-CoA + 0.0005 (15Z)-tetracosenoyl-CoA + 0.0124 (4Z,7Z,10Z,13Z,16Z)-docosapentaenoyl-CoA + 0.0269 (4Z,7Z,10Z,13Z,16Z,19Z)-docosahexaenoyl-CoA + 0.0005 (5Z,8Z,11Z)-eicosatrienoyl-CoA + 0.0043 (5Z,8Z,11Z,14Z,17Z)-eicosapentaenoyl-CoA + 0.0005 (6Z,9Z)-octadecadienoyl-CoA + 0.0027 (6Z,9Z,12Z,15Z)-octadecatetraenoyl-CoA + 0.0005 (6Z,9Z,12Z,15Z,18Z)-tetracosapentaenoyl-CoA + 0.0005 (6Z,9Z,12Z,15Z,18Z,21Z)-tetracosahexaenoyl-CoA + 0.0005 (7Z)-octadecenoyl-CoA + 0.0005 (7Z)-tetradecenoyl-CoA + 0.0031 (7Z,10Z,13Z,16Z)-docosatetraenoyl-CoA + 0.0101 (7Z,10Z,13Z,16Z,19Z)-docosapentaenoyl-CoA + 0.0005 (8Z,11Z)-eicosadienoyl-CoA + 0.0179 (8Z,11Z,14Z,17Z)-eicosatetraenoyl-CoA + 0.0005 (9E)-octadecenoyl-CoA + 0.0005 (9E)-tetradecenoyl-CoA + 0.0005 (9Z,12Z,15Z,18Z)-tetracosatetraenoyl-CoA + 0.0005 (9Z,12Z,15Z,18Z,21Z)-tetracosapentaenoyl-CoA + 0.0005 10,13,16,19-docosatetraenoyl-CoA + 0.0005 10,13,16-docosatrienoyl-CoA + 0.0005 12,15,18,21-tetracosatetraenoyl-CoA + 0.0005 13,16,19-docosatrienoyl-CoA + 0.0005 5-tetradecenoyl-CoA + 0.0053 7-hexadecenoyl-CoA + 0.0005 9-eicosenoyl-CoA + 0.0005 9-heptadecenoyl-CoA + 0.2118 arachidonyl-CoA + 0.0266 cis-vaccenoyl-CoA + 0.0228 dihomo-gamma-linolenoyl-CoA + 0.0005 docosanoyl-CoA + 0.0005 eicosanoyl-CoA + 0.0012 gamma-linolenoyl-CoA + 0.0005 heneicosanoyl-CoA + 0.0005 heptadecanoyl-CoA + 0.0005 hexacosanoyl-CoA + 0.0005 hexacosenoyl-CoA + 0.0005 lauroyl-CoA + 0.0019 linolenoyl-CoA + 0.0678 linoleoyl-CoA + 0.0056 myristoyl-CoA + 0.0005 nonadecanoyl-CoA + 0.136 oleoyl-CoA + 0.0005 palmitoleoyl-CoA + 0.0678 palmitoyl-CoA + 0.0005 pentadecanoyl-CoA + 0.3553 stearoyl-CoA + 0.0005 tetracosanoyl-CoA + 0.0005 tricosanoyl-CoA + 0.0005 tridecanoyl-CoA => acyl-CoA-LD-PI pool (liver tissue) in the cytosol. HMR_0551, no gene assigned. PMID 16137928.
- 0.002 (10Z)-heptadecenoyl-CoA + 0.002 (11Z)-docosenoyl-CoA + 0.002 (11Z)-eicosenoyl-CoA + 0.002 (11Z,14Z)-eicosadienoyl-CoA + 0.002 (11Z,14Z,17Z)-eicosatrienoyl-CoA + 0.002 (13Z)-docosenoyl-CoA + 0.002 (13Z)-eicosenoyl-CoA + 0.002 (13Z)-octadecenoyl-CoA + 0.002 (13Z,16Z)-docosadienoyl-CoA + 0.002 (15Z)-tetracosenoyl-CoA + 0.002 (4Z,7Z,10Z,13Z,16Z)-docosapentaenoyl-CoA + 0.003 (4Z,7Z,10Z,13Z,16Z,19Z)-docosahexaenoyl-CoA + 0.002 (5Z,8Z,11Z)-eicosatrienoyl-CoA + 0.0068 (5Z,8Z,11Z,14Z,17Z)-eicosapentaenoyl-CoA + 0.002 (6Z,9Z)-octadecadienoyl-CoA + 0.002 (6Z,9Z,12Z,15Z)-octadecatetraenoyl-CoA + 0.002 (6Z,9Z,12Z,15Z,18Z)-tetracosapentaenoyl-CoA + 0.002 (6Z,9Z,12Z,15Z,18Z,21Z)-tetracosahexaenoyl-CoA + 0.002 (7Z)-octadecenoyl-CoA + 0.002 (7Z)-tetradecenoyl-CoA + 0.002 (7Z,10Z,13Z,16Z)-docosatetraenoyl-CoA + 0.002 (7Z,10Z,13Z,16Z,19Z)-docosapentaenoyl-CoA + 0.002 (8Z,11Z)-eicosadienoyl-CoA + 0.002 (8Z,11Z,14Z,17Z)-eicosatetraenoyl-CoA + 0.002 (9E)-octadecenoyl-CoA + 0.002 (9E)-tetradecenoyl-CoA + 0.002 (9Z,12Z,15Z,18Z)-tetracosatetraenoyl-CoA + 0.002 (9Z,12Z,15Z,18Z,21Z)-tetracosapentaenoyl-CoA + 0.002 10,13,16,19-docosatetraenoyl-CoA + 0.002 10,13,16-docosatrienoyl-CoA + 0.002 12,15,18,21-tetracosatetraenoyl-CoA + 0.002 13,16,19-docosatrienoyl-CoA + 0.002 5-tetradecenoyl-CoA + 0.0358 7-hexadecenoyl-CoA + 0.002 9-eicosenoyl-CoA + 0.002 9-heptadecenoyl-CoA + 0.0136 arachidonyl-CoA + 0.0453 cis-vaccenoyl-CoA + 0.002 dihomo-gamma-linolenoyl-CoA + 0.002 docosanoyl-CoA + 0.002 eicosanoyl-CoA + 0.002 gamma-linolenoyl-CoA + 0.002 heneicosanoyl-CoA + 0.002 heptadecanoyl-CoA + 0.002 hexacosanoyl-CoA + 0.002 hexacosenoyl-CoA + 0.002 lauroyl-CoA + 0.0075 linolenoyl-CoA + 0.025 linoleoyl-CoA + 0.011 myristoyl-CoA + 0.002 nonadecanoyl-CoA + 0.061 oleoyl-CoA + 0.002 palmitoleoyl-CoA + 0.557 palmitoyl-CoA + 0.002 pentadecanoyl-CoA + 0.138 stearoyl-CoA + 0.002 tetracosanoyl-CoA + 0.002 tricosanoyl-CoA + 0.002 tridecanoyl-CoA => acyl-CoA-LD-SM pool (liver tissue) in the cytosol. HMR_0552, no gene assigned. PMID 16137929.
- 0.0001 (10Z)-heptadecenoyl-CoA + 0.0001 (11Z)-docosenoyl-CoA + 0.0001 (11Z)-eicosenoyl-CoA + 0.0001 (11Z,14Z)-eicosadienoyl-CoA + 0.0001 (11Z,14Z,17Z)-eicosatrienoyl-CoA + 0.0001 (13Z)-docosenoyl-CoA + 0.0001 (13Z)-eicosenoyl-CoA + 0.0001 (13Z)-octadecenoyl-CoA + 0.0001 (13Z,16Z)-docosadienoyl-CoA + 0.0001 (15Z)-tetracosenoyl-CoA + 0.0016 (4Z,7Z,10Z,13Z,16Z)-docosapentaenoyl-CoA + 0.0081 (4Z,7Z,10Z,13Z,16Z,19Z)-docosahexaenoyl-CoA + 0.0001 (5Z,8Z,11Z)-eicosatrienoyl-CoA + 0.0003 (5Z,8Z,11Z,14Z,17Z)-eicosapentaenoyl-CoA + 0.0001 (6Z,9Z)-octadecadienoyl-CoA + 0.0025 (6Z,9Z,12Z,15Z)-octadecatetraenoyl-CoA + 0.0001 (6Z,9Z,12Z,15Z,18Z)-tetracosapentaenoyl-CoA + 0.0001 (6Z,9Z,12Z,15Z,18Z,21Z)-tetracosahexaenoyl-CoA + 0.0001 (7Z)-octadecenoyl-CoA + 0.0001 (7Z)-tetradecenoyl-CoA + 0.0032 (7Z,10Z,13Z,16Z)-docosatetraenoyl-CoA + 0.0018 (7Z,10Z,13Z,16Z,19Z)-docosapentaenoyl-CoA + 0.0001 (8Z,11Z)-eicosadienoyl-CoA + 0.0001 (8Z,11Z,14Z,17Z)-eicosatetraenoyl-CoA + 0.0001 (9E)-octadecenoyl-CoA + 0.0001 (9E)-tetradecenoyl-CoA + 0.0001 (9Z,12Z,15Z,18Z)-tetracosatetraenoyl-CoA + 0.0001 (9Z,12Z,15Z,18Z,21Z)-tetracosapentaenoyl-CoA + 0.0001 10,13,16,19-docosatetraenoyl-CoA + 0.0001 10,13,16-docosatrienoyl-CoA + 0.0001 12,15,18,21-tetracosatetraenoyl-CoA + 0.0001 13,16,19-docosatrienoyl-CoA + 0.0001 5-tetradecenoyl-CoA + 0.0229 7-hexadecenoyl-CoA + 0.0001 9-eicosenoyl-CoA + 0.0001 9-heptadecenoyl-CoA + 0.0521 arachidonyl-CoA + 0.0217 cis-vaccenoyl-CoA + 0.0023 dihomo-gamma-linolenoyl-CoA + 0.0001 docosanoyl-CoA + 0.0001 eicosanoyl-CoA + 0.003 gamma-linolenoyl-CoA + 0.0001 heneicosanoyl-CoA + 0.0001 heptadecanoyl-CoA + 0.0001 hexacosanoyl-CoA + 0.0001 hexacosenoyl-CoA + 0.0001 lauroyl-CoA + 0.0119 linolenoyl-CoA + 0.281 linoleoyl-CoA + 0.0024 myristoyl-CoA + 0.0001 nonadecanoyl-CoA + 0.4226 oleoyl-CoA + 0.0001 palmitoleoyl-CoA + 0.12 palmitoyl-CoA + 0.0001 pentadecanoyl-CoA + 0.0384 stearoyl-CoA + 0.0001 tetracosanoyl-CoA + 0.0001 tricosanoyl-CoA + 0.0001 tridecanoyl-CoA => acyl-CoA-bile-PC pool in the cytosol. HMR_0553, no gene assigned. PMID 3111757.
- cholesterol-ester pool <=> 0.0004 cholesterol-ester-10,13,16,19-docosa + 0.0004 cholesterol-ester-10,13,16-docosa + 0.0004 cholesterol-ester-10-hepta + 0.0004 cholesterol-ester-11,14,17-eico + 0.0004 cholesterol-ester-11,14-eicosa + 0.0004 cholesterol-ester-11-docose + 0.0004 cholesterol-ester-11-eico + 0.0004 cholesterol-ester-12,15,18,21-tetracosa + 0.0004 cholesterol-ester-13,16,19-doco + 0.0004 cholesterol-ester-13,16-docosa + 0.0004 cholesterol-ester-13-docose + 0.0004 cholesterol-ester-13-eicose + 0.0004 cholesterol-ester-13-octade + 0.0004 cholesterol-ester-15-tetra + 0.0278 cholesterol-ester-4,7,10,13,16,19-doco + 0.0038 cholesterol-ester-4,7,10,13,16-docosa + 0.0116 cholesterol-ester-5,8,11,14,17-eico + 0.0004 cholesterol-ester-5,8,11-eico + 0.0004 cholesterol-ester-5-tetra + 0.0004 cholesterol-ester-6,9,12,15,18,21-tetra + 0.0004 cholesterol-ester-6,9,12,15,18-tetraco + 0.0025 cholesterol-ester-6,9,12,15-octa + 0.0004 cholesterol-ester-6,9-octa + 0.0059 cholesterol-ester-7,10,13,16,19-docosa + 0.0014 cholesterol-ester-7,10,13,16-docosa + 0.0004 cholesterol-ester-7-hexa + 0.0004 cholesterol-ester-7-octade + 0.0004 cholesterol-ester-7-tetrade + 0.0115 cholesterol-ester-8,11,14,17-eico + 0.0004 cholesterol-ester-8,11-eico + 0.0004 cholesterol-ester-9,12,15,18,21-tetra + 0.0004 cholesterol-ester-9,12,15,18-tetraco + 0.0004 cholesterol-ester-9-eicose + 0.0004 cholesterol-ester-9-heptade + 0.0004 cholesterol-ester-9-octa + 0.0004 cholesterol-ester-9-tetrade + 0.1083 cholesterol-ester-arach + 0.025 cholesterol-ester-cis-vac + 0.0215 cholesterol-ester-dihomo-gamma + 0.0004 cholesterol-ester-docosa + 0.0004 cholesterol-ester-eico + 0.0029 cholesterol-ester-gamma-lin + 0.0004 cholesterol-ester-heneico + 0.0004 cholesterol-ester-hepta + 0.0004 cholesterol-ester-hexacosa + 0.0004 cholesterol-ester-hexecose + 0.0004 cholesterol-ester-laur + 0.1915 cholesterol-ester-lin + 0.0084 cholesterol-ester-linolen + 0.0133 cholesterol-ester-myrist + 0.0004 cholesterol-ester-nanode + 0.1545 cholesterol-ester-ol + 0.222 cholesterol-ester-palm + 0.0219 cholesterol-ester-palmn + 0.0004 cholesterol-ester-penta + 0.1498 cholesterol-ester-stea + 0.0004 cholesterol-ester-tetraco + 0.0004 cholesterol-ester-trico + 0.0004 cholesterol-ester-tridec in the endoplasmic reticulum. cholesterol-ester pool formation and breakdown, no gene assigned.
- 0.19 1,2-diacylglycerol-LD-TAG pool + 0.0014 1-acyl-PE pool + 0.0024 1-radyl-2-acyl-sn-glycero-3-phosphocholine + 0.0006 2-lysolecithin pool + 0.005 cholesterol + 0.34 cholesterol-ester pool + 0.0008 O-1-alk-1-enyl-2-acyl-sn-glycero-3-phosphoethanolamine + 0.0092 PC-LD pool + 0.0034 PE-LD pool + 0.0016 PI pool + 0.0002 PS-LD pool + 0.0004 SM pool + 0.44 TAG-LD pool + 0.005 fatty acid pool => lipid droplet in the cytosol. HMR_0031, encoded by fitm2 or plin2 or bscl2 or cidea or fitm1l or LOC111655793 or plin3.
- lipid droplet => 0.19 1,2-diacylglycerol-LD-TAG pool + 0.0014 1-acyl-PE pool + 0.0024 1-radyl-2-acyl-sn-glycero-3-phosphocholine + 0.0006 2-lysolecithin pool + 0.005 cholesterol + 0.34 cholesterol-ester pool + 0.0008 O-1-alk-1-enyl-2-acyl-sn-glycero-3-phosphoethanolamine + 0.0092 PC-LD pool + 0.0034 PE-LD pool + 0.0016 PI pool + 0.0002 PS-LD pool + 0.0004 SM pool + 0.44 TAG-LD pool + 0.005 fatty acid pool in the cytosol. HMR_0032, encoded by rbp7a or LOC111654602 or LOC111653026 or LOC111650595 or LOC111661097 or LOC111647878 or prkacab or LOC111670459 or LOC111651017 or rbp5 or LOC111661496.